Organism: Xylaria grammica. Proteins placed by automatic annotation (unreviewed entries).

Member: molybdopterin synthase (EC 2.8.1.12). Genes: cnxH (EKO27_g7904, A0A439CYC6)
  2 [molybdopterin-synthase sulfur-carrier protein]-C-terminal-Gly-aminoethanethioate + cyclic pyranopterin phosphate + H2O = molybdopterin + 2 [molybdopterin-synthase sulfur-carrier protein]-C-terminal Gly-Gly + 2 H(+) [RHEA:26333]
Member: molybdopterin molybdotransferase (EC 2.10.1.1); molybdopterin adenylyltransferase (EC 2.7.7.75). Genes: EKO27_g11218 (A0A439CP24)
  adenylyl-molybdopterin + molybdate = Mo-molybdopterin + AMP + H(+) [RHEA:35047]
  molybdopterin + ATP + H(+) = adenylyl-molybdopterin + diphosphate [RHEA:31331]
Member: cyclic pyranopterin monophosphate synthase (EC 4.6.1.17); GTP 3',8-cyclase (EC 4.1.99.22). Genes: EKO27_g1233 (A0A439DHG5)
  (8S)-3',8-cyclo-7,8-dihydroguanosine 5'-triphosphate = cyclic pyranopterin phosphate + diphosphate [RHEA:49580]
  GTP + AH2 + S-adenosyl-L-methionine = (8S)-3',8-cyclo-7,8-dihydroguanosine 5'-triphosphate + 5'-deoxyadenosine + L-methionine + A + H(+) [RHEA:49576]
Other members. Genes: cnxG (EKO27_g6779, A0A439D1J0)

Pathway: molybdopterin biosynthesis (cofactor biosynthesis) in Xylaria grammica.
